Organism: Brassica rapa
Source: MapMan bin assignment (PLAZA 5.0)

Genes assigned to this bin (1):
- BraA02t06637Z

MapMan bin: RNA biosynthesis > RNA polymerase II-dependent transcription > transcription initiation > TFIIh basal transcription factor complex > core module > component TFB1
Identifier: 15.3.3.5.1.4
Parent bin: RNA biosynthesis > RNA polymerase II-dependent transcription > transcription initiation > TFIIh basal transcription factor complex > core module
